# Cell wall organisation > hemicellulose > xylan > biosynthesis

Organism: Oryza alta
Source: MapMan bin assignment (PLAZA 5.0)

Cell wall organisation > hemicellulose > xylan > biosynthesis > galacturonosyltransferase (11):
GWHGAZTO080270 GWHGAZTO002031 GWHGAZTO045356 GWHGAZTO075926 GWHGAZTO024141 GWHGAZTO074309 GWHGAZTO072320 GWHGAZTO092838 GWHGAZTO023595 GWHGAZTO086635 GWHGAZTO037806

Cell wall organisation > hemicellulose > xylan > biosynthesis > glucuronosyltransferase activities (10):
GWHGAZTO058614 GWHGAZTO022470 GWHGAZTO083860 GWHGAZTO000042 GWHGAZTO021699 GWHGAZTO034943 GWHGAZTO070647 GWHGAZTO019009 GWHGAZTO006271 GWHGAZTO000827

Cell wall organisation > hemicellulose > xylan > biosynthesis > xylosyltransferase activities (34):
- GWHGAZTO007453
- GWHGAZTO087354
- GWHGAZTO036142
- GWHGAZTO018722
- GWHGAZTO023469
- GWHGAZTO059059
- GWHGAZTO006737
- GWHGAZTO081360
- GWHGAZTO093196
- GWHGAZTO056708
- GWHGAZTO029318
- GWHGAZTO007546
- GWHGAZTO041498
- GWHGAZTO031822
- GWHGAZTO004365
- GWHGAZTO053337
- GWHGAZTO069731
- GWHGAZTO085075
- GWHGAZTO032520
- GWHGAZTO006735
- GWHGAZTO073641
- GWHGAZTO001892
- GWHGAZTO041152
- GWHGAZTO027739
- GWHGAZTO088969
- GWHGAZTO006736
- GWHGAZTO053034
- GWHGAZTO081572
- GWHGAZTO059061
- GWHGAZTO059062
- GWHGAZTO079000
- GWHGAZTO045806
- GWHGAZTO038696
- GWHGAZTO060199

Cell wall organisation > hemicellulose > xylan > biosynthesis > xylan alpha-1,3-arabinosyltransferase (2):
- GWHGAZTO038640
- GWHGAZTO087351

Identifier: 21.2.2.1
Parent bin: Cell wall organisation > hemicellulose > xylan
Child terms with annotated genes: Cell wall organisation > hemicellulose > xylan > biosynthesis > galacturonosyltransferase (11); Cell wall organisation > hemicellulose > xylan > biosynthesis > glucuronosyltransferase activities (10); Cell wall organisation > hemicellulose > xylan > biosynthesis > xylosyltransferase activities (34); Cell wall organisation > hemicellulose > xylan > biosynthesis > xylan alpha-1,3-arabinosyltransferase (2)
